Phosphate and sulfur in Kocuria kristinae NBRC 15354
Subsystem of EMBL GEMs Kocuria kristinae NBRC 15354, a genome-scale metabolic model of Kocuria kristinae NBRC 15354. It holds 7 reactions and 1 gene.
The model file names no subsystems; reactions are grouped by the subsystem or pathway that their identifiers have in BiGG, VMH, KEGG or MetaCyc, so a group may be only a fragment of its pathway.

reaction | equation | compartment | EC | gene rule | PMID
FDMO1: FMN dependent monooxygenase  ethanesulfonate | O2 + Ethanesulfonate + Flavin mononucleotide reduced => Acetaldehyde + FMN + H+ + H2O + Sulfite | cytosol | - | WP_081101705.1 | -
FDMO_1: FmnRD dependent monooxygenase  methanesulfonate | Methanesulfonate + O2 + Flavin mononucleotide reduced => Formaldehyde + FMN + H+ + H2O + Sulfite | cytosol | - | WP_081101705.1 | -
FDMO2_1: FMN dependent monooxygenase  butanesulfonate | O2 + Butanesulfonate + Flavin mononucleotide reduced => Butanal + FMN + H+ + H2O + Sulfite | cytosol | - | WP_081101705.1 | -
FDMO3_1: FMN dependent monooxygenase  hexanesulfonate | O2 + Flavin mononucleotide reduced + Hexanesulfonate => FMN + H+ + H2O + Sulfite + Hexanal | cytosol | - | WP_081101705.1 | -
FDMO4_1: FMN dependent monooxygenase  taurine | O2 + Taurine + Flavin mononucleotide reduced => FMN + H+ + H2O + Sulfite + Aminoacetaldehyde | cytosol | - | WP_081101705.1 | -
FDMO5_1: FMN dependent monooxygenase  sulfoacetate | O2 + Flavin mononucleotide reduced + Sulfoacetate => FMN + Glyoxylate + H+ + H2O + Sulfite | cytosol | - | WP_081101705.1 | -
FDMO6_1: FMN dependent monooxygenase  isethionate | O2 + Flavin mononucleotide reduced + Isethionate => FMN + Glycolaldehyde + H+ + H2O + Sulfite | cytosol | - | WP_081101705.1 | -